One subsystem of EMBL GEMs Actinoalloteichus hoggarensis DSM 45943, a genome-scale metabolic model of Actinoalloteichus hoggarensis DSM 45943: 15 reactions and 13 genes.
The model file names no subsystems; reactions are grouped by the subsystem or pathway that their identifiers have in BiGG, VMH, KEGG or MetaCyc, so a group may be only a fragment of its pathway.

reaction | equation | compartment | EC | gene rule | PMID
Acetolactate synthase | H+ + 2 Pyruvate → (S)-2-Acetolactate + CO2 | cytosol | 2.2.1.6 | WP_075742596.1 and WP_093943342.1 | -
Dihydroxy-acid dehydratase (2,3-dihydroxy-3-methylbutanoate) | (R)-2,3-Dihydroxy-3-methylbutanoate → 3-Methyl-2-oxobutanoate + H2O | cytosol | 4.2.1.9 | WP_093940173.1 or WP_093942344.1 or WP_093943344.1 | -
2-isopropylmalate synthase | 3-Methyl-2-oxobutanoate + Acetyl-CoA + H2O → 3-Carboxy-3-hydroxy-4-methylpentanoate + Coenzyme A + H+ | cytosol | 2.3.3.13 | WP_093939691.1 or WP_093943336.1 | -
2-isopropylmalate hydratase | 2-Isopropylmaleate + H2O ⇌ 3-Carboxy-3-hydroxy-4-methylpentanoate | cytosol | 4.2.1.33 | WP_093943327.1 and WP_093944759.1 | -
Valine transaminase | 2-Oxoglutarate + L-Valine ⇌ 3-Methyl-2-oxobutanoate + L-Glutamate | cytosol | 2.6.1.6 | WP_093943218.1 | -
Isoleucine transaminase | 2-Oxoglutarate + L-Isoleucine ⇌ (S)-3-Methyl-2-oxopentanoate + L-Glutamate | cytosol | 2.6.1.42 | WP_093943218.1 | -
Leucine transaminase | 2-Oxoglutarate + L-Leucine ⇌ 4-Methyl-2-oxopentanoate + L-Glutamate | cytosol | 2.6.1.67 | WP_093943218.1 | -
L leucine dehydrogenase | H2O + L-Leucine + Nicotinamide adenine dinucleotide ⇌ 4-Methyl-2-oxopentanoate + H+ + Nicotinamide adenine dinucleotide - reduced + Ammonium | cytosol | 1.4.1.9 | - | -
3-isopropylmalate dehydrogenase | 3-Carboxy-2-hydroxy-4-methylpentanoate + Nicotinamide adenine dinucleotide → 3-Carboxy-4-methyl-2-oxopentanoate + H+ + Nicotinamide adenine dinucleotide - reduced | cytosol | 1.1.1.85 | WP_093943337.1 | -
2-Oxo-4-methyl-3-carboxypentanoate decarboxylation | 3-Carboxy-4-methyl-2-oxopentanoate + H+ → 4-Methyl-2-oxopentanoate + CO2 | cytosol | 1.1.1.85 | none (spontaneous) | -
3-isopropylmalate dehydratase | 3-Carboxy-2-hydroxy-4-methylpentanoate ⇌ 2-Isopropylmaleate + H2O | cytosol | 4.2.1.33 | WP_093943327.1 and WP_093944759.1 | -
L-threonine deaminase | L-Threonine → 2-Oxobutanoate + Ammonium | cytosol | 4.3.1.19 | WP_093940118.1 | -
2-aceto-2-hydroxybutanoate synthase | 2-Oxobutanoate + H+ + Pyruvate → (S)-2-Aceto-2-hydroxybutanoate + CO2 | cytosol | 2.2.1.6 | - | -
Ketol-acid reductoisomerase (2-Acetolactate) | (S)-2-Aceto-2-hydroxybutanoate + H+ + Nicotinamide adenine dinucleotide phosphate - reduced ⇌ (R)-2,3-Dihydroxy-3-methylpentanoate + Nicotinamide adenine dinucleotide phosphate | cytosol | 1.1.1.86 | WP_093943341.1 | -
Dihydroxy-acid dehydratase (2,3-dihydroxy-3-methylpentanoate) | (R)-2,3-Dihydroxy-3-methylpentanoate → (S)-3-Methyl-2-oxopentanoate + H2O | cytosol | 4.2.1.9 | WP_093940173.1 or WP_093942344.1 or WP_093943344.1 | -

Subsystem: Valine, leucine, and isoleucine metabolism